One subsystem of KBase model GCF_000219355.1, a genome-scale metabolic model of Candidatus Midichloria mitochondrii IricVA: 3 reactions.
The model file names no subsystems; reactions are grouped by the subsystem or pathway that their identifiers have in BiGG, VMH, KEGG or MetaCyc, so a group may be only a fragment of its pathway.

1. L-Kynurenine hydrolase, EC 3.7.1.3
   L-Alanine + H+ + Anthranilate => H2O + L-Kynurenine  (cytosol)
   KEGG R00987

2. N-Formyl-L-kynurenine amidohydrolase, EC 3.5.1.9
   Formate + H+ + L-Kynurenine => H2O + N-Formylkynurenine  (cytosol)
   KEGG R01959

3. L-tryptophan:oxygen 2,3-oxidoreductase (decyclizing), EC 1.13.11.11, 1.13.11.52
   N-Formylkynurenine => O2 + L-Tryptophan  (cytosol)
   KEGG R00678

Subsystem: Tryptophan metabolism